7,8-dihydroneopterin triphosphate biosynthesis in Duncaniella dubosii

Class: Cofactor biosynthesis. Proteins placed by automatic annotation (unreviewed entries).

Sub-pathway: 7,8-dihydroneopterin triphosphate from GTP
Step 1 of 1: GTP cyclohydrolase I (EC 3.5.4.16). Genes: folE (E7747_13170, A0A4P7W571)
  GTP + H2O = 7,8-dihydroneopterin 3'-triphosphate + formate + H(+) [RHEA:17473]
